CDKN2B: predicted functional interactions
Reactome functional interaction network. Organism: Homo sapiens.

- CDKN2B has a predicted functional interaction (classifier score) with CDKN2A (0.95), CDKN2C (0.93), CDKN2D (0.92).